Organism: Elaeis guineensis
Source: MapMan bin assignment (PLAZA 5.0)

Genes assigned to this bin (13):
p5.00_sc00121_p0086, p5.00_sc00450_p0004, p5.00_sc00002_p0366, p5.00_sc00002_p0367, p5.00_sc02434_p0001, p5.00_sc00038_p0057, p5.00_sc00148_p0056, p5.00_sc07714_p0001, p5.00_sc00012_p0023, p5.00_sc00060_p0140, p5.00_sc00148_p0057, p5.00_sc00107_p0013, p5.00_sc00016_p0108

MapMan bin: Amino acid metabolism > biosynthesis > shikimate family > phenylalanine and tyrosine > arogenate dehydratase (ADT)
Identifier: 4.1.5.2.4
Parent bin: Amino acid metabolism > biosynthesis > shikimate family > phenylalanine and tyrosine
